Unassigned in Bacillus subtilis B 1
Subsystem of AGORA2 Bacillus subtilis B 1, a genome-scale metabolic model of Bacillus subtilis B 1, version 2.01. It holds 6 reactions and 5 genes.

1. Oxaloacetate Decarboxylase (OAADC), EC 1.1.1.38, 1.1.1.40, 4.1.1.-, 4.1.1.3
   H+ + Oxaloacetate -> CO2 + Pyruvate  (cytosol)
   Genes: Bacillus_subtilis_B_1__.RAST.CDS.3128

2. Propanoate:CoA ligase (AMP-forming) irreversible (r0318i)
   ATP + H+ + Propionate -> Propinol adenylate + Diphosphate  (cytosol)
   Genes: Bacillus_subtilis_B_1__.RAST.CDS.3914

3. Propinol Adenylate:Coa Ligase (AMP-Forming) Ec:6.2.1.17 Ec:6.2.1.1 (r0220)
   Propinol adenylate + CoA <-> AMP + H+ + Propanoyl-CoA  (cytosol)
   Genes: Bacillus_subtilis_B_1__.RAST.CDS.3914

4. ATP:(R)-Glycerate 3-Phosphotransferase Ec:2.7.1.31 (r0339)
   ATP + D-glycerate -> 3-Phospho-D-glycerate + ADP + H+  (cytosol)
   Genes: Bacillus_subtilis_B_1__.RAST.CDS.2962 or Bacillus_subtilis_B_1__.RAST.CDS.73

5. Isocitrate:NADP+ Oxidoreductase (Decarboxylating) Ec:1.1.1.42 (r0422)
   Isocitrate + NADP+ <-> oxalatosuccinate(3-) + H+ + NADPH  (cytosol)
   Genes: Bacillus_subtilis_B_1__.RAST.CDS.3854

6. Oxalosuccinate:NADP+ Oxidoreductase (Decarboxylating) Ec:1.1.1.42 (r0082)
   oxalatosuccinate(3-) + H+ -> 2-Oxoglutarate + CO2  (cytosol)
   Genes: Bacillus_subtilis_B_1__.RAST.CDS.3854